Organism: Homo sapiens
Modification: phosphorylation
Evidence: text mining, prediction, high-throughput screens or automatic expansion of pathway diagrams; not curated as such by hand; the effect may be indirect

Proteins and sites reported downstream:
MAP3K1: Thr1400 [NCI-PID; PMID 9712898]; Thr1412 [NCI-PID; PMID 9712898]

Upstream protein: NRK
Protein name: Nik-related protein kinase